UMP biosynthesis via de novo pathway in Wallemia mellicola CBS 633.66

Class: Pyrimidine metabolism. Proteins placed by automatic annotation (unreviewed entries).

Sub-pathway: (S)-dihydroorotate from bicarbonate
Step 2 of 3: aspartate carbamoyltransferase (EC 2.1.3.2); carbamoyl-phosphate synthase (glutamine-hydrolyzing) (EC 6.3.5.5); dihydroorotase (EC 3.5.2.3); carbamoyl-phosphate synthase (ammonia) (EC 6.3.4.16); glutaminase (EC 3.5.1.2). Genes: WALSEDRAFT_31765 (I4YEY0)
  carbamoyl phosphate + L-aspartate = N-carbamoyl-L-aspartate + phosphate + H(+) [RHEA:20013]
  hydrogencarbonate + L-glutamine + 2 ATP + H2O = carbamoyl phosphate + L-glutamate + 2 ADP + phosphate + 2 H(+) [RHEA:18633]
  (S)-dihydroorotate + H2O = N-carbamoyl-L-aspartate + H(+) [RHEA:24296]
  hydrogencarbonate + NH4(+) + 2 ATP = carbamoyl phosphate + 2 ADP + phosphate + 2 H(+) [RHEA:18029]
  L-glutamine + H2O = L-glutamate + NH4(+) [RHEA:15889]

Sub-pathway: orotate from (S)-dihydroorotate (quinone route)
Step 1 of 1: dihydroorotate dehydrogenase (quinone) (EC 1.3.5.2). Genes: WALSEDRAFT_66874 (I4YJ59)
  (S)-dihydroorotate + a quinone = orotate + a quinol [RHEA:30187]

Sub-pathway: UMP from orotate
Step 2 of 2: orotidine-5'-phosphate decarboxylase (EC 4.1.1.23). Genes: WALSEDRAFT_48813 (I4Y6H3)
  orotidine 5'-phosphate + H(+) = UMP + CO2 [RHEA:11596]

Not placed at a step:
Other members. Genes: WALSEDRAFT_61517 (I4Y5U8), WALSEDRAFT_28381 (I4YDV5)
